A KEGG organism pathway
Organism: Acidilobus sp. 7A (Prokaryotes > Archaea > Thermoproteota > Acidilobus)
Projected from a reference pathway through KEGG orthologs, so not all of it need apply to this organism.

## Reactions
* 3-Phospho-D-glycerate => 3-Phospho-D-glyceroyl phosphate. ATP + 3-Phospho-D-glycerate <=> ADP + 3-Phospho-D-glyceroyl phosphate (R01512, EC 2.7.2.3). Catalysed by phosphoglycerate kinase: SE86_04230, SE86_05125.
* 3-Phospho-D-glyceroyl phosphate => D-Glyceraldehyde 3-phosphate. D-Glyceraldehyde 3-phosphate + Orthophosphate + NAD+ <=> 3-Phospho-D-glyceroyl phosphate + NADH + H+ (R01061, EC 1.2.1.59). Catalysed by glyceraldehyde-3-phosphate dehydrogenase (NAD(P)+) (phosphorylating): SE86_05130.
* 3-Phospho-D-glyceroyl phosphate => D-Glyceraldehyde 3-phosphate. D-Glyceraldehyde 3-phosphate + Orthophosphate + NADP+ <=> 3-Phospho-D-glyceroyl phosphate + NADPH + H+ (R01063, EC 1.2.1.59). Catalysed by glyceraldehyde-3-phosphate dehydrogenase (NAD(P)+) (phosphorylating): SE86_05130.
* D-Glyceraldehyde 3-phosphate <=> Glycerone phosphate (R01015, EC 5.3.1.1). Catalysed by triosephosphate isomerase (TIM): SE86_07320.
* D-Ribose 5-phosphate <=> D-Ribulose 5-phosphate (R01056, EC 5.3.1.6). Catalysed by ribose 5-phosphate isomerase A: SE86_06375.
* Oxaloacetate => (S)-Malate. (S)-Malate + NAD+ <=> Oxaloacetate + NADH + H+ (R00342, EC 1.1.1.37). Catalysed by malate dehydrogenase: SE86_02240.
* Pyruvate => Phosphoenolpyruvate. ATP + Pyruvate + Orthophosphate <=> AMP + Phosphoenolpyruvate + Diphosphate (R00206, EC 2.7.9.1). Catalysed by pyruvate, orthophosphate dikinase: SE86_04370.

## Compounds on the reference map, across all species
H2O; CO2; Pyruvate; Oxaloacetate; L-Alanine; L-Aspartate; Phosphoenolpyruvate; D-Fructose 6-phosphate; Glycerone phosphate; D-Ribose 5-phosphate; D-Glyceraldehyde 3-phosphate; (S)-Malate; 3-Phospho-D-glycerate; D-Ribulose 5-phosphate; D-Xylulose 5-phosphate; 3-Phospho-D-glyceroyl phosphate; D-Erythrose 4-phosphate; D-Fructose 1,6-bisphosphate; Sedoheptulose 1,7-bisphosphate; D-Ribulose 1,5-bisphosphate; Sedoheptulose 7-phosphate

The pathway described above: Carbon fixation in photosynthetic organisms - Acidilobus sp. 7A
KEGG pathway acia00710
Class: Metabolism > Energy metabolism

## Related pathways
* Glycolysis / Gluconeogenesis; Phenylalanine, tyrosine and tryptophan biosynthesis; Glyoxylate and dicarboxylate metabolism; Other carbon fixation pathways
